Organism: Mus musculus
Source: Rat Genome Database disease ontology annotations
Evidence codes: ISO sequence orthology

Genes annotated directly (3):
- Pik3ca (phosphatidylinositol-4,5-bisphosphate 3-kinase catalytic subunit alpha): ISO PMID:32123305
- Ptprb (protein tyrosine phosphatase receptor type B): ISO PMID:32123305
- Kdr (kinase insert domain protein receptor): ISO PMID:32123305

Disease: breast angiosarcoma
An angiosarcoma and sarcoma of breast and vascular neoplasm of breast that is located in the cells that line the blood vessels within the breast or underarm area.
Identifier: DOID:4511
Synonyms: angiosarcoma of the breast; hemangiosarcoma of the breast
Parent terms: is a angiosarcoma; is a breast sarcoma
